Xam_Biomass&Xanthan(completed_mar15)_model (davidoctaviobotero/Xpm_metabolic_model): Transport, extracellular
Organism: Xanthomonas phaseoli pv. manihotis str. CIO151
25 reactions and 14 genes.
The model file names no subsystems; reactions are grouped by the subsystem or pathway that their identifiers have in BiGG, VMH, KEGG or MetaCyc, so a group may be only a fragment of its pathway.

1. Acetaldehyde reversible transport (ACALDt)
   Acetaldehyde [cytosol] → Acetaldehyde [extracellular space]
   Genes: unknown gene

2. 2 oxoglutarate reversible transport via symport (AKGt2r)
   2-Oxoglutarate [extracellular space] + H+ [extracellular space] ⇌ 2-Oxoglutarate [cytosol] + H+ [cytosol]
   Genes: unknown gene

3. Aspartate transport via proton symport (2 H) (ASPt2_2)
   L-Aspartate [extracellular space] + 2 H+ [extracellular space] ⇌ L-Aspartate [cytosol] + 2 H+ [cytosol]
   Genes: 1185660.4.peg.3301

4. Cob(1)alamin transport via ABC system (CBL1abc), EC 3.6.3.33
   ATP C10H12N5O13P3 [cytosol] + Cob(I)alamin [extracellular space] + H2O [cytosol] + H+ [extracellular space] → ADP C10H12N5O10P2 [cytosol] + Cob(I)alamin [cytosol] + 2 H+ [cytosol] + Phosphate [cytosol]
   Genes: unknown genes and 1185660.4.peg.2932 and unknown gene

5. Choline transport via proton symport (CHLt2)
   Choline C5H14NO [extracellular space] + H+ [extracellular space] ⇌ Choline C5H14NO [cytosol] + H+ [cytosol]
   Genes: 1185660.4.peg.753

6. Citrate reversible transport via symport (CITt2r)
   Citrate [extracellular space] + H+ [extracellular space] ⇌ Citrate [cytosol] + H+ [cytosol]
   Genes: 1185660.4.peg.3316

7. CO2 transporter via diffusion (CO2t)
   CO2 [extracellular space] ⇌ CO2 [cytosol]
   Genes: unknown gene

8. Deoxyadenosine transport in via proton symport (DADNt2)
   Deoxyadenosine [extracellular space] + H+ [extracellular space] ⇌ Deoxyadenosine [cytosol] + H+ [cytosol]
   Genes: unknown gene and 1185660.4.peg.866

9. Deoxycytidine transport in via proton symport (DCYTt2)
   Deoxycytidine [extracellular space] + H+ [extracellular space] ⇌ Deoxycytidine [cytosol] + H+ [cytosol]
   Genes: 1185660.4.peg.866

10. Deoxyguanosine transport in via proton symport (DGSNt2)
   Deoxyguanosine [extracellular space] + H+ [extracellular space] ⇌ Deoxyguanosine [cytosol] + H+ [cytosol]
   Genes: 1185660.4.peg.866

11. Deoxyinosine transport in via proton symport (DINSt2)
   Deoxyinosine [extracellular space] + H+ [extracellular space] ⇌ Deoxyinosine [cytosol] + H+ [cytosol]
   Genes: 1185660.4.peg.866

12. Deoxyuridine transport in via proton symport (DURIt2)
   Deoxyuridine [extracellular space] + H+ [extracellular space] ⇌ Deoxyuridine [cytosol] + H+ [cytosol]
   Genes: 1185660.4.peg.866

13. Glycerol transport via channel (GLYCt)
   Glycerol [extracellular space] ⇌ Glycerol [cytosol]
   Genes: 1185660.4.peg.639

14. H2O transport via diffusion (H2Ot)
   H2O [cytosol] → H2O [extracellular space]
   Genes: unknown gene

15. H+/K+ gastric/non-gastric P-ATPase and ABC ATPase (HKt), EC 3.6.3.10, 3.6.3.12
   ATP C10H12N5O13P3 [cytosol] + H2O [cytosol] + Potassium [extracellular space] → ADP C10H12N5O10P2 [cytosol] + H+ [cytosol] + Potassium [cytosol] + Phosphate [cytosol]
   Genes: 1185660.4.peg.786 or 1185660.4.peg.785 or 1185660.4.peg.787

16. Proton diffusion (Ht)
   H+ [extracellular space] ⇌ H+ [cytosol]
   Genes: unknown gene

17. Malate transport via proton symport (2 H) (MALt2_2)
   2 H+ [extracellular space] + L-Malate [extracellular space] ⇌ 2 H+ [cytosol] + L-Malate [cytosol]
   Genes: 1185660.4.peg.3301

18. Ammonia reversible transport (NH4t)
   Ammonium [extracellular space] ⇌ Ammonium [cytosol]
   Genes: 1185660.4.peg.184

19. Nmntp (NMNTP)
   H+ [extracellular space] + NMN C11H14N2O8P [extracellular space] ⇌ H+ [cytosol] + NMN C11H14N2O8P [cytosol]
   Genes: 1185660.4.peg.3442

20. O2 transport  diffusion (O2t)
   O2 [extracellular space] ⇌ O2 [cytosol]
   Genes: unknown gene

21. Phosphate reversible transport via symport (PIt2r)
   H+ [extracellular space] + Phosphate [extracellular space] ⇌ H+ [cytosol] + Phosphate [cytosol]
   Genes: 1185660.4.peg.1751

22. L proline reversible transport via proton symport (PROt2r)
   H+ [cytosol] + L-Proline [extracellular space] ⇌ H+ [extracellular space] + L-Proline [cytosol]
   Genes: 1185660.4.peg.354

23. Pyruvate transport in via proton symport (PYRt2)
   H+ [cytosol] + Pyruvate [cytosol] → H+ [extracellular space] + Pyruvate [extracellular space]
   Genes: unknown gene

24. Sucrose transport in via proton symport (SUCRt2)
   H+ [extracellular space] + Sucrose C12H22O11 [extracellular space] ⇌ H+ [cytosol] + Sucrose C12H22O11 [cytosol]
   Genes: xanmn_chr08_0051

25. Uridine transport in via proton symport (URIt2)
   H+ [extracellular space] + Uridine [extracellular space] ⇌ H+ [cytosol] + Uridine [cytosol]
   Genes: 1185660.4.peg.866